Regulon: AALP_AA3G006700 targets
Species: Arabis alpina
Database: PlantRegMap
Method: promoter scan with the factor's binding motif, no further support

Genes with the motif in their promoter (209):
AALP_AA1G013300, AALP_AA1G016300, AALP_AA1G026000, AALP_AA1G034400, AALP_AA1G038700, AALP_AA1G042700, AALP_AA1G048600, AALP_AA1G052300, AALP_AA1G067400, AALP_AA1G101700, AALP_AA1G103400, AALP_AA1G106000, AALP_AA1G114100, AALP_AA1G133800, AALP_AA1G140300, AALP_AA1G142100, AALP_AA1G157700, AALP_AA1G213100, AALP_AA1G237300, AALP_AA1G274200, AALP_AA1G296600, AALP_AA1G301800, AALP_AA1G302100, AALP_AA1G308300, AALP_AA1G317800,
AALP_AA1G318500, AALP_AA1G336100, AALP_AA1G338000, AALP_AA1G342700, AALP_AA1G346300, AALP_AA2G030300, AALP_AA2G035300, AALP_AA2G039100, AALP_AA2G039600, AALP_AA2G040800, AALP_AA2G065800, AALP_AA2G070900, AALP_AA2G074100, AALP_AA2G093200, AALP_AA2G107300, AALP_AA2G140200, AALP_AA2G145400, AALP_AA2G150500, AALP_AA2G179400, AALP_AA2G190300, AALP_AA2G192900, AALP_AA2G220600, AALP_AA2G226600, AALP_AA2G227100, AALP_AA2G238700,
AALP_AA3G014200, AALP_AA3G027200, AALP_AA3G042700, AALP_AA3G044200, AALP_AA3G049900, AALP_AA3G060500, AALP_AA3G092000, AALP_AA3G136900, AALP_AA3G153500, AALP_AA3G218000, AALP_AA3G292800, AALP_AA3G349900, AALP_AA3G353000, AALP_AA3G364800, AALP_AA4G010200, AALP_AA4G021600, AALP_AA4G059100, AALP_AA4G077900, AALP_AA4G081400, AALP_AA4G089600, AALP_AA4G097000, AALP_AA4G113700, AALP_AA4G121200, AALP_AA4G123800, AALP_AA4G129400,
AALP_AA4G160000, AALP_AA4G162100, AALP_AA4G195200, AALP_AA4G203600, AALP_AA4G207100, AALP_AA4G215800, AALP_AA4G229400, AALP_AA4G250500, AALP_AA4G253500, AALP_AA4G256700, AALP_AA4G267700, AALP_AA5G014000, AALP_AA5G015400, AALP_AA5G079800, AALP_AA5G080400, AALP_AA5G137700, AALP_AA5G139900, AALP_AA5G153900, AALP_AA5G184200, AALP_AA5G203600, AALP_AA5G217700, AALP_AA5G234200, AALP_AA5G248300, AALP_AA5G285300, AALP_AA6G005900,
AALP_AA6G006900, AALP_AA6G032000, AALP_AA6G057700, AALP_AA6G068600, AALP_AA6G076400, AALP_AA6G077800, AALP_AA6G099600, AALP_AA6G102800, AALP_AA6G132400, AALP_AA6G134700, AALP_AA6G138900, AALP_AA6G151300, AALP_AA6G172700, AALP_AA6G173700, AALP_AA6G175000, AALP_AA6G191100, AALP_AA6G196900, AALP_AA6G201500, AALP_AA6G201600, AALP_AA6G217300, AALP_AA6G218900, AALP_AA6G228300, AALP_AA6G255200, AALP_AA6G287100, AALP_AA6G310100,
AALP_AA6G318800, AALP_AA7G003100, AALP_AA7G004400, AALP_AA7G018800, AALP_AA7G023500, AALP_AA7G025700, AALP_AA7G034800, AALP_AA7G037300, AALP_AA7G046700, AALP_AA7G051300, AALP_AA7G053100, AALP_AA7G057900, AALP_AA7G069200, AALP_AA7G075100, AALP_AA7G078900, AALP_AA7G079300, AALP_AA7G084500, AALP_AA7G106500, AALP_AA7G122200, AALP_AA7G141400, AALP_AA7G148900, AALP_AA7G149000, AALP_AA7G156500, AALP_AA7G156700, AALP_AA7G181200,
AALP_AA7G196600, AALP_AA7G222900, AALP_AA7G230900, AALP_AA7G231000, AALP_AA7G238600, AALP_AA8G004500, AALP_AA8G013500, AALP_AA8G014700, AALP_AA8G022500, AALP_AA8G034300, AALP_AA8G068700, AALP_AA8G074600, AALP_AA8G096600, AALP_AA8G108700, AALP_AA8G137700, AALP_AA8G142300, AALP_AA8G181300, AALP_AA8G198500, AALP_AA8G203400, AALP_AA8G207200, AALP_AA8G221100, AALP_AA8G228500, AALP_AA8G241800, AALP_AA8G265300, AALP_AA8G281500,
AALP_AA8G283500, AALP_AA8G296300, AALP_AA8G354400, AALP_AA8G375700, AALP_AA8G393600, AALP_AA8G403400, AALP_AA8G414800, AALP_AA8G490600, AALP_AA8G501600, AALP_AA8G504000, AALP_AA8G510500, AALP_AAs39075U000100, AALP_AAs40221U000100, AALP_AAs41366U000100, AALP_AAs42683U000100, AALP_AAs47184U000200, AALP_AAs50448U000400, AALP_AAs50902U000400, AALP_AAs51708U000100, AALP_AAs52336U000200, AALP_AAs52950U000100, AALP_AAs54797U000200, AALP_AAs55270U000100, AALP_AAs57304U000300, AALP_AAs58461U000300,
AALP_AAs59151U000100, AALP_AAs61551U000100, AALP_AAs62312U000100, AALP_AAs63007U000100, AALP_AAs66747U000500, AALP_AAs68375U000100, AALP_AAs68488U001000, AALP_AAs71109U000100, AALP_AAs71812U000100
